EMBL GEMs Spirosoma radiotolerans DG5A: Starch and sucrose metabolism
Organism: Spirosoma radiotolerans DG5A
4 reactions and 6 genes.
The model file names no subsystems; reactions are grouped by the subsystem or pathway that their identifiers have in BiGG, VMH, KEGG or MetaCyc, so a group may be only a fragment of its pathway.

1. Beta-glucosidase (BGLA), EC 3.2.1.74
   H2O + Cellobiose => 2 D-Glucose  (cytosol)
   Genes: WP_046574971.1

2. Alpha glucosidase (MALT), EC 3.2.1.20
   H2O + Maltose => 2 D-Glucose  (cytosol)
   Genes: WP_046573479.1 or WP_046576700.1 or WP_082111762.1

3. Maltose phosphorylase (MPL), EC 2.4.1.8
   Maltose + Phosphate => D-Glucose + Beta D Glucose 1 phosphate  (cytosol)
   Genes: WP_046573869.1

4. Alpha,alpha-trehalase (TREHe), EC 3.2.1.28
   H2O + Trehalose => 2 D-Glucose  (extracellular space)
   Genes: WP_046579014.1

Genes: WP_046574971.1, WP_046573479.1, WP_046576700.1, WP_082111762.1, WP_046573869.1, WP_046579014.1